# RNA processing > ribonuclease activities > RNA-dependent RNase P complex > component RPP30/POP2

Organism: Brassica rapa
Source: MapMan bin assignment (PLAZA 5.0)

Genes assigned to this bin (2):
- BraA02t05750Z
- BraA10t43800Z

Identifier: 16.6.3.2
Parent bin: RNA processing > ribonuclease activities > RNA-dependent RNase P complex
